# Coenzyme metabolism > thiamine pyrophosphate biosynthesis > hydroxymethylpyrimidine diphosphate biosynthesis > bifunctional hydroxymethylpyrimidine kinase and thiamine-phosphate diphosphorylase (Th1)

Organism: Lonicera japonica
Source: MapMan bin assignment (PLAZA 5.0)

Genes assigned to this bin (1):
- Lj5A254G85

Identifier: 7.2.1.2
Parent bin: Coenzyme metabolism > thiamine pyrophosphate biosynthesis > hydroxymethylpyrimidine diphosphate biosynthesis
